Organism: Desulfocucumis palustris. Proteins placed by automatic annotation (unreviewed entries).

Member: glycine hydroxymethyltransferase (EC 2.1.2.1). Genes: glyA (DCCM_4777, A0A2L2XHD6)
  (6R)-5,10-methylene-5,6,7,8-tetrahydrofolate + glycine + H2O = (6S)-5,6,7,8-tetrahydrofolate + L-serine [RHEA:15481]
Member: formate--tetrahydrofolate ligase (EC 6.3.4.3). Genes: fhs (DCCM_0316, A0A2L2X7I1)
  (6S)-5,6,7,8-tetrahydrofolate + formate + ATP = (6R)-10-formyltetrahydrofolate + ADP + phosphate [RHEA:20221]

Pathway: tetrahydrofolate interconversion (one-carbon metabolism) in Desulfocucumis palustris.
